Chorismate biosynthesis in Mycolicibacterium phlei DSM 43239 = CCUG 21000

Class: Metabolic intermediate biosynthesis. Proteins placed by automatic annotation (unreviewed entries).

Sub-pathway: chorismate from D-erythrose 4-phosphate and phosphoenolpyruvate
Step 1 of 7: 3-deoxy-7-phosphoheptulonate synthase (EC 2.5.1.54). Genes: MPHL21000_11525 (A0A5N5V427), MPHL21000_08990 (A0A5N5V520)
  D-erythrose 4-phosphate + phosphoenolpyruvate + H2O = 7-phospho-2-dehydro-3-deoxy-D-arabino-heptonate + phosphate [RHEA:14717]
Step 2 of 7: 3-dehydroquinate synthase (EC 4.2.3.4). Genes: aroB (MPHL21000_05000, A0A5N5VA53)
  7-phospho-2-dehydro-3-deoxy-D-arabino-heptonate = 3-dehydroquinate + phosphate [RHEA:21968]
Step 3 of 7: 3-dehydroquinate dehydratase (EC 4.2.1.10). Genes: aroQ (MPHL21000_04995, A0A5N5V9Z6)
  3-dehydroquinate = 3-dehydroshikimate + H2O [RHEA:21096]
Step 5 of 7: shikimate kinase (EC 2.7.1.71). Genes: aroK (MPHL21000_05005, A0A5N5VAJ5)
  shikimate + ATP = 3-phosphoshikimate + ADP + H(+) [RHEA:13121]
Step 6 of 7: 3-phosphoshikimate 1-carboxyvinyltransferase (EC 2.5.1.19). Genes: aroA (MPHL21000_10405, A0A5N5V3H1)
  3-phosphoshikimate + phosphoenolpyruvate = 5-O-(1-carboxyvinyl)-3-phosphoshikimate + phosphate [RHEA:21256]
Step 7 of 7: chorismate synthase (EC 4.2.3.5). Genes: aroC (MPHL21000_05010, A0A5N5VD53)
  5-O-(1-carboxyvinyl)-3-phosphoshikimate = chorismate + phosphate [RHEA:21020]
